DTDP-L-rhamnose biosynthesis in Acidovorax temperans

Class: Carbohydrate biosynthesis. Proteins placed by automatic annotation (unreviewed entries).

Member: dTDP-4-dehydrorhamnose 3,5-epimerase (EC 5.1.3.13). Genes: RP29_03185 (A0A0D7KDD3)
  dTDP-4-dehydro-6-deoxy-alpha-D-glucose = dTDP-4-dehydro-beta-L-rhamnose [RHEA:16969]
Member: dTDP-4-dehydrorhamnose reductase (EC 1.1.1.133). Genes: RP29_03170 (A0A0D7KCI1)
  dTDP-beta-L-rhamnose + NADP(+) = dTDP-4-dehydro-beta-L-rhamnose + NADPH + H(+) [RHEA:21796]
